# Vancomycin resistance - Brevundimonas goettingensis
KEGG pathway bgoe01502
Organism: Brevundimonas goettingensis (Prokaryotes > Bacteria > Alphaproteobacteria > Brevundimonas)
Genes are placed on KEGG's reference pathway by orthology. The organism may not use every step.
Class: Human Diseases > Drug resistance: antimicrobial

Vancomycin (VCM) is a glycopeptide antibiotic agent that inhibits the synthesis of peptidolgycan in the production of bacterial cell walls. It is active in most Gram-positive bacteria and acts by binding to the D-Ala-D-Ala C-terminus of pentapeptide, thus blocking the addition of subunits to the peptidoglycan backbone. The resistance to VCM was first described among enterococci in the late 1980s in Europe. Subsequently, vancomycin-resistant enteococci (VRE) have been observed in many countries. The genes encoding resistance are carried on plasmids that can tranfer themselves from cell to cell and on tranponsons that can jump from plamids to the chromosome. Up to now, at least six resistance operon types are characterized, namely VanA, VanB, VanC, VanD, VanE and VanG. The VanA and VanB operons are detected on plasmids or in the chromosome, whereas the rest are found in the chromosome. In addition, Streptomyces, which is non-pathogenic, non-glycopeptide-producing actinomycete, also shows high-level resistance to VCM. In Streptomyces, novel genes (vanK and vanJ) are characterized with no counterparts found in the resistance clusters of pathogenic bacteria. The expression of vancomycin resistance pathway is induced by the VanS-VanR two component system, and D-Ala-D-Lac or D-Ala-D-Ser dipsipeptides are formed in place of D-Ala-D-Ala dipeptide. Thus, VCM cannot bind to pentadepsipeptide[D-Lac] or pentadepsipeptide[D-Ser]. The D-Ala-D-Lac variation shows high levels of resistance to VCM, especially in VanA type, wheras the D-Ala-D-Ser variation shows low levels of resistance. The modified pepidoglycan can interact with cross-linking enzymes (PBPs), thus cell wall is successfully formed.

## Genes
* IFJ75_02545: D-alanine--D-alanine ligase [K01921; EC 6.3.2.4]
* alr (IFJ75_08935): alanine racemase [K01775; EC 5.1.1.1]
* murF (IFJ75_12235): UDP-N-acetylmuramoyl-tripeptide--D-alanyl-D-alanine ligase [K01929; EC 6.3.2.10]
* IFJ75_12230: phospho-N-acetylmuramoyl-pentapeptide-transferase [K01000; EC 2.7.8.13]
* murG (IFJ75_12215): undecaprenyldiphospho-muramoylpentapeptide beta-N-acetylglucosaminyltransferase [K02563; EC 2.4.1.227]
* IFJ75_06660: D-alanyl-D-alanine carboxypeptidase family protein [K07260; EC 3.4.17.14]
